Organism: Physcomitrium patens
Source: MapMan bin assignment (PLAZA 5.0)

Genes assigned to this bin (17):
LOC112274183, Pp3c2_18330, LOC112273482, LOC112284721, Pp3c18_5000, Pp3c24_6080, Pp3c1_19830, LOC112281955, Pp3c1_19780, LOC112285752, LOC112275511, LOC112276601, Pp3c18_50, Pp3c22_22890, LOC112296012, Pp3c18_40, LOC112288575

MapMan bin: Protein modification > phosphorylation > STE protein kinase superfamily > protein kinase (MAP3K-MEKK)
Identifier: 18.4.2.2
Parent bin: Protein modification > phosphorylation > STE protein kinase superfamily
